superpathway of geranylgeranyldiphosphate biosynthesis I (via mevalonate)

Organism: Thellungiella parvula
Source: TparvulaCyc enzyme list, placed on PMN pathways by enzyme name (computationally predicted pathway/genome database)

Identifier: PWY-5910
Synonyms: GGPP biosynthesis
Pathway class: Diterpenoid Biosynthesis; Geranylgeranyl Diphosphate Biosynthesis
Sub-pathways: geranylgeranyl diphosphate biosynthesis; trans, trans-farnesyl diphosphate biosynthesis; mevalonate pathway I
Linked pathways: geranylgeranyl diphosphate -> geranylgeranyl diphosphate + a protein that ends with a CaaL sequence => a geranylgeranylated protein that ends with a CaaL sequence + diphosphate -> geranylgeranyl diphosphate + a protein that ends with a CaaL sequence => a geranylgeranylated protein that ends with a CaaL sequence + diphosphate
Evidence in the reference record: computational

Summary (from the reference record of this pathway):
Geranylgeranyl diphosphate (also known as geranylgeranyl pyrophosphate, or GGPP) is a crucial compound involved in the biosynthesis of a number of classes of metabolites and geranylgeranyl diphosphate is also used in posttranslational modifications of proteins (geranylgeranylation) which is important for membrane adhesion as well as the function of some proteins [PMID 11500541, 16183844]. In Arabidopsis, GGPP can be made in the cytosol, via mevalonate (depicted in this pathway), or in the plastid, via MEP, (shown in superpathway of geranylgeranyl diphosphate biosynthesis II (via MEP)). The GGPP made in these different locations has different fates. In plants, cytosolic GGPP is mainly used in the geranylgeranylation of proteins [PMID 12427975]. The GGPP synthesized in the plastids is an intermediate in the biosynthesis of essentail compounds such as chlorophylls, carotenoids, tocopherols, plastoquinones, and gibberellins [PMID 12427975], as well as a variety of secondary metabolites. GGPP may be synthesized from (2E,6E)-farnesyl diphosphate either by dedicated enzymes, such as the farnesyltranstransferase of Saccharomyces cerevisiae S288C, or by the action of polyprenyl transferases such as the solanesyl diphosphate synthase from Rhodobacter capsulatus or octaprenyl diphosphate synthase from Escherichia coli K12. It should be noted that the building blocks for (2E,6E)-farnesyl diphosphate are synthesized in different organisms by different pathways. While most eukaryotes and some bacteria use the mevalonate pathway I, most bacteria, as well as green algae utilize the methylerythritol phosphate pathway I (as described in the two superpathways superpathway of geranylgeranyldiphosphate biosynthesis I (via mevalonate) and superpathway of geranylgeranyl diphosphate biosynthesis II (via MEP)).

Steps:
[trans, trans-farnesyl diphosphate biosynthesis]
1. prenyl diphosphate <=> 3-methylbut-3-en-1-yl diphosphate (EC 5.3.3.2; IPPISOM-RXN)
   enzyme: isopentenyl-diphosphate Delta-isomerase, encoded by TP6G27750, TP5G34750, TP3G01810
2. prenyl diphosphate + 3-methylbut-3-en-1-yl diphosphate => geranyl diphosphate + diphosphate (EC 2.5.1.1; GPPSYN-RXN)
   enzyme: geranyl diphosphate synthase, encoded by TP3G18170, TP3G18180, TP3G18190, TP3G32110, TP4G02740, TP4G16900, TP7G17010, TP1G36400, TP7G34470, TP2G12470, TP3G12820
3. geranyl diphosphate + 3-methylbut-3-en-1-yl diphosphate => (2E,6E)-farnesyl diphosphate + diphosphate (EC 2.5.1.10; FPPSYN-RXN)
   enzyme: farnesyl diphosphate synthase, encoded by TP3G18170, TP3G18180, TP3G18190, TP3G32110, TP4G02740, TP7G17010, TP1G36400, TP7G34470, TP2G12470, TP3G12820
   follows step 1
[geranylgeranyl diphosphate biosynthesis]
4. (2E,6E)-farnesyl diphosphate + 3-methylbut-3-en-1-yl diphosphate => geranylgeranyl diphosphate + diphosphate (EC 2.5.1.29; FARNESYLTRANSTRANSFERASE-RXN)
   enzyme: geranylgeranyl diphosphate synthase, encoded by TP3G18170, TP3G18180, TP3G18190, TP3G32110, TP4G02740, TP1G15170, TP1G36400, TP5G33600, TP7G34470, TP7G37320, TP3G12820
[mevalonate pathway I]
5. 2 acetyl-CoA <=> acetoacetyl-CoA + coenzyme A (EC 2.3.1.16, 2.3.1.9; ACETYL-COA-ACETYLTRANSFER-RXN)
   enzyme: acetyl-CoA acetyltransferase, encoded by TP2G12420, TP2G18600
6. acetoacetyl-CoA + H2O + acetyl-CoA => H+ + coenzyme A + (S)-3-hydroxy-3-methylglutaryl-CoA (EC 2.3.3.10; HYDROXYMETHYLGLUTARYL-COA-SYNTHASE-RXN)
   enzyme: hydroxymethyl glutaryl-CoA synthase, encoded by TP6G05630
7. 2 H+ + 2 NADPH + (S)-3-hydroxy-3-methylglutaryl-CoA <=> 2 NADP+ + coenzyme A + (R)-mevalonate (EC 1.1.1.34; 1.1.1.34-RXN)
   enzyme: hydroxymethylglutaryl-CoA reductase, encoded by TP5G31650
8. (R)-mevalonate + ATP <=> H+ + (R)-5-phosphomevalonate + ADP (EC 2.7.1.36; MEVALONATE-KINASE-RXN)
   enzyme: mevalonate kinase, encoded by TP2G20670
9. (R)-5-phosphomevalonate + ATP <=> (R)-mevalonate diphosphate + ADP (EC 2.7.4.2; PHOSPHOMEVALONATE-KINASE-RXN)
   enzyme: phosphomevalonate kinase, encoded by TP1G27630
10. (R)-mevalonate diphosphate + ATP => phosphate + CO2 + 3-methylbut-3-en-1-yl diphosphate + ADP (EC 4.1.1.33; DIPHOSPHOMEVALONTE-DECARBOXYLASE-RXN)
   enzyme: diphosphomevalonate decarboxylase, encoded by TP4G21060, TP5G08150

Genes (25): TP6G27750, TP5G34750, TP3G01810, TP3G18170, TP3G18180, TP3G18190, TP3G32110, TP4G02740, TP4G16900, TP7G17010, TP1G36400, TP7G34470, TP2G12470, TP3G12820, TP1G15170, TP5G33600, TP7G37320, TP2G12420, TP2G18600, TP6G05630, TP5G31650, TP2G20670, TP1G27630, TP4G21060, TP5G08150
